Clusters of the STRING functional association network
Organism: Candidozyma auris
Each line gives the genes, then the name.

B9J08_005076, B9J08_002112, B9J08_001391, B9J08_001392, B9J08_000739 -> Protein insertion into mitochondrial inner membrane
B9J08_005138, MDM12, B9J08_004927, B9J08_005444, MMM1, MDM10, B9J08_002097, MDM34, B9J08_001187, B9J08_001037, B9J08_000053, B9J08_001033 -> Outer mitochondrial membrane protein complex
B9J08_005138, B9J08_004927, B9J08_001037, B9J08_000053, B9J08_001033 -> Pore complex, and Mitochondrion targeting sequence binding
B9J08_004825, B9J08_003156, B9J08_004038, B9J08_001428, B9J08_000434 -> Mitochondrial phosphate ion transmembrane transport, and Y-form DNA binding
B9J08_005044, B9J08_005351, B9J08_005352, B9J08_002618, B9J08_004461, B9J08_002715, B9J08_001905, B9J08_003886, B9J08_002273, B9J08_001286, B9J08_000208, B9J08_000987 -> Mitochondrial calcium ion transport, and Peroxisome
B9J08_005044, B9J08_004461, B9J08_001905, B9J08_003886, B9J08_002273, B9J08_000208 -> Mitochondrial calcium ion transport
B9J08_002989, B9J08_003697, B9J08_001446, B9J08_001240, B9J08_000983 -> Cristae formation
B9J08_004728, B9J08_004335, B9J08_004403, B9J08_003815, B9J08_001913 -> Protein insertion into membrane from inner side
B9J08_005584, B9J08_005097, B9J08_005170, B9J08_005416, B9J08_005432, B9J08_004512, B9J08_004548, NBP35, B9J08_004706, B9J08_004763, B9J08_004802, B9J08_004152, B9J08_004189, B9J08_004372, B9J08_002745, B9J08_003389, B9J08_003738, B9J08_003923, DRE2, B9J08_001690, B9J08_003999, TAH18, B9J08_003431, B9J08_003252, B9J08_004062, CFD1, B9J08_002531, B9J08_001993, B9J08_002026, B9J08_002201, B9J08_001584, B9J08_001641, B9J08_001863, B9J08_001422, B9J08_001322, B9J08_001143, B9J08_001652, CIA1, B9J08_001229, B9J08_001393, B9J08_001161, B9J08_001503, B9J08_000180, B9J08_000230, B9J08_000424, B9J08_000622, B9J08_000747, B9J08_000887, B9J08_000886, B9J08_001029, B9J08_000326, B9J08_000445 -> Mixed, incl. Iron-sulfur cluster assembly, and Heme metabolic process
B9J08_005097, B9J08_005170, B9J08_005416, B9J08_005432, B9J08_004548, NBP35, B9J08_004189, DRE2, B9J08_001690, TAH18, B9J08_003431, B9J08_003252, CFD1, B9J08_002026, B9J08_002201, B9J08_001641, B9J08_001322, B9J08_001652, CIA1, B9J08_001229, B9J08_000180, B9J08_000230, B9J08_000747, B9J08_000887, B9J08_000886, B9J08_001029, B9J08_000445 -> Iron-sulfur cluster assembly, and Protein maturation by iron-sulfur cluster transfer
B9J08_005097, B9J08_005170, B9J08_005432, B9J08_004189, B9J08_003431, B9J08_003252, B9J08_002026, B9J08_002201, B9J08_001641, B9J08_001322, B9J08_001652, B9J08_001229, B9J08_000230, B9J08_000747, B9J08_000445 -> Mitochondrial iron-sulfur cluster biogenesis, and BolA protein
B9J08_005097, B9J08_005170, B9J08_004189, B9J08_003252, B9J08_002201, B9J08_001641, B9J08_001322, B9J08_001652, B9J08_001229, B9J08_000230 -> Mitochondrial iron-sulfur cluster biogenesis
B9J08_005097, B9J08_005170, B9J08_004189, B9J08_001322, B9J08_000230 -> Mitochondrial iron-sulfur cluster biogenesis
B9J08_005236, B9J08_002580, B9J08_001400, B9J08_001425, B9J08_000137 -> DNA-templated transcriptional start site selection, and Transcription factor TFIIA complex
B9J08_004548, NBP35, DRE2, TAH18, CFD1, CIA1, B9J08_000180, B9J08_001029 -> Iron-sulfur cluster assembly
B9J08_005584, B9J08_004512, B9J08_004706, B9J08_004763, B9J08_004152, B9J08_004372, B9J08_002745, B9J08_003389, B9J08_003738, B9J08_003923, B9J08_003999, B9J08_002531, B9J08_001993, B9J08_001584, B9J08_001863, B9J08_001143, B9J08_001393, B9J08_001161, B9J08_001503, B9J08_000424, B9J08_000326 -> Heme metabolic process, and Cytochrome c/c1 heme lyase
B9J08_005584, B9J08_004763, B9J08_004372, B9J08_003738, B9J08_003999, B9J08_002531, B9J08_001143, B9J08_001161, B9J08_001503, B9J08_000326 -> Heme biosynthetic process
B9J08_004763, B9J08_004372, B9J08_003738, B9J08_003999, B9J08_002531 -> Putative NAD(P)-binding, and Protoporphyrinogen IX metabolic process
B9J08_005584, B9J08_001143, B9J08_001161, B9J08_001503, B9J08_000326 -> Porphyrin biosynthesis, and Protoporphyrinogen oxidase activity
B9J08_004512, B9J08_004706, B9J08_002745, B9J08_003389, B9J08_003923, B9J08_001993, B9J08_001584, B9J08_001863, B9J08_001393, B9J08_000424 -> Mixed, incl. Cytochrome c/c1 heme lyase, and Heme a metabolic process
B9J08_004512, B9J08_004706, B9J08_002745, B9J08_001993, B9J08_001863 -> Heme a metabolic process, and Surfeit locus 1/4
B9J08_005029, B9J08_005319, B9J08_005489, B9J08_005527, B9J08_004521, B9J08_004711, B9J08_004748, B9J08_004866, B9J08_004819, B9J08_004820, B9J08_004359, B9J08_002917, B9J08_003489, B9J08_003801, B9J08_003981, B9J08_003764, B9J08_001966, B9J08_002059, B9J08_003866, B9J08_002098, B9J08_002125, B9J08_001687, B9J08_001921, B9J08_002594, B9J08_002122, B9J08_003098, B9J08_004095, B9J08_001991, B9J08_002058, B9J08_002039, B9J08_001602, B9J08_001063, B9J08_001173, B9J08_001160, B9J08_000556 -> Mixed, incl. Nicotinate and nicotinamide metabolism, and Vitamin B5 (pantothenate) metabolism
B9J08_005029, B9J08_005319, B9J08_005489, B9J08_004521, B9J08_004711, B9J08_004748, B9J08_004819, B9J08_004820, B9J08_004359, B9J08_002917, B9J08_003981, B9J08_002059, B9J08_003866, B9J08_002125, B9J08_001687, B9J08_002594, B9J08_002122, B9J08_003098, B9J08_001991, B9J08_002058, B9J08_002039, B9J08_001602, B9J08_001063, B9J08_001173, B9J08_000556 -> Mixed, incl. Nicotinate and nicotinamide metabolism, and Sir2 family
B9J08_005319, B9J08_005489, B9J08_004359, B9J08_003866, B9J08_002125, B9J08_001687, B9J08_002594, B9J08_002122, B9J08_001991, B9J08_002039, B9J08_001602, B9J08_001063 -> Nicotinate and nicotinamide metabolism
B9J08_005319, B9J08_005489, B9J08_002122, B9J08_001991, B9J08_001602 -> Nicotinate phosphoribosyltransferase-like, C-terminal, and Pyridine nucleoside metabolic process
B9J08_004247, B9J08_002898, B9J08_003577, B9J08_003412, B9J08_003842, B9J08_001773, B9J08_002281, B9J08_002562, B9J08_001626, B9J08_001140, B9J08_000667, B9J08_000679 -> Transcription factor TFIID complex
B9J08_004521, B9J08_004820, B9J08_002917, B9J08_002059, B9J08_003098, B9J08_002058, B9J08_001173 -> Mixed, incl. Sir2 family, and tRNA (guanine-N2-)-methyltransferase activity
B9J08_004247, B9J08_002281, B9J08_002562, B9J08_001626, B9J08_001140, B9J08_000667 -> Transcription factor TFIID complex
B9J08_004866, B9J08_003489, B9J08_003801, B9J08_003764, B9J08_002098, B9J08_004095 -> Coenzyme A biosynthetic process
B9J08_005454, B9J08_004771, B9J08_002070, B9J08_002599, B9J08_003444, B9J08_001855, B9J08_000683 -> Atypical dual-specificity phosphatase Siw14-like, and Regulator of chromosome condensation, RCC1
B9J08_005548, B9J08_004943, B9J08_005007, B9J08_005054, B9J08_005230, B9J08_005248, B9J08_005308, B9J08_005340, B9J08_005525, B9J08_004478, B9J08_004500, B9J08_004543, B9J08_004542, NCP1, B9J08_004885, B9J08_004587, COQ2, B9J08_004161, B9J08_004245, B9J08_004271, B9J08_004590, B9J08_004437, B9J08_002668, B9J08_002798, B9J08_002971, B9J08_003026, B9J08_002817, B9J08_003125, B9J08_003224, B9J08_003612, B9J08_003737, B9J08_003932, B9J08_001976, B9J08_001759, B9J08_002852, B9J08_003942, B9J08_002275, B9J08_002501, B9J08_002349, B9J08_001553, B9J08_001588, B9J08_001266, B9J08_001364, B9J08_001389, B9J08_001421, B9J08_001515, B9J08_001525, B9J08_000284, ERG11, B9J08_000511, B9J08_000696, AIM41, B9J08_000920, B9J08_000261, B9J08_000367 -> Sterol biosynthetic process, and Heme
B9J08_005548, B9J08_004943, B9J08_005007, B9J08_005054, B9J08_005230, B9J08_005248, B9J08_005308, B9J08_005340, B9J08_005525, B9J08_004478, B9J08_004500, NCP1, B9J08_004885, B9J08_004587, COQ2, B9J08_004161, B9J08_004245, B9J08_002668, B9J08_003026, B9J08_002817, B9J08_003125, B9J08_003224, B9J08_003737, B9J08_003932, B9J08_001976, B9J08_001759, B9J08_002852, B9J08_002275, B9J08_002349, B9J08_001553, B9J08_001588, B9J08_001266, B9J08_001364, B9J08_001389, B9J08_001421, B9J08_001515, B9J08_001525, B9J08_000284, ERG11, B9J08_000696, AIM41, B9J08_000920, B9J08_000261, B9J08_000367 -> Sterol biosynthetic process, and Cytochrome P450
B9J08_004943, B9J08_005007, B9J08_005054, B9J08_005230, B9J08_005248, B9J08_005340, B9J08_005525, B9J08_004500, B9J08_004587, COQ2, B9J08_004245, B9J08_003026, B9J08_002817, B9J08_003125, B9J08_003224, B9J08_003737, B9J08_003932, B9J08_001976, B9J08_001759, B9J08_002852, B9J08_002275, B9J08_002349, B9J08_001553, B9J08_001266, B9J08_001389, B9J08_001421, ERG11, B9J08_000696, AIM41, B9J08_000920, B9J08_000261, B9J08_000367 -> Cholesterol biosynthesis, and Isoprenoid biosynthetic process
B9J08_004943, B9J08_005007, B9J08_005054, B9J08_005230, B9J08_005340, B9J08_004587, B9J08_004245, B9J08_003026, B9J08_002817, B9J08_003737, B9J08_001976, B9J08_001759, B9J08_002852, B9J08_002349, ERG11, AIM41, B9J08_000920, B9J08_000261, B9J08_000367 -> Steroid biosynthesis, and Fatty acid hydroxylase
B9J08_004943, B9J08_005007, B9J08_005340, B9J08_004587, B9J08_004245, B9J08_003026, B9J08_002817, B9J08_003737, ERG11, B9J08_000920, B9J08_000261, B9J08_000367 -> Steroid biosynthesis
B9J08_005007, B9J08_004587, B9J08_004245, B9J08_000920, B9J08_000261, B9J08_000367 -> Steroid biosynthesis
B9J08_004943, B9J08_005340, B9J08_003026, B9J08_002817, B9J08_003737, ERG11 -> Steroid biosynthesis
B9J08_005248, B9J08_005525, B9J08_004500, COQ2, B9J08_003125, B9J08_003224, B9J08_003932, B9J08_002275, B9J08_001553, B9J08_001266, B9J08_001389, B9J08_001421, B9J08_000696 -> Isoprenoid biosynthetic process
B9J08_005525, B9J08_004500, B9J08_003125, B9J08_003224, B9J08_001553, B9J08_001266, B9J08_001389, B9J08_001421 -> Terpenoid biosynthetic process, and Sterol-sensing domain
B9J08_005248, COQ2, B9J08_003932, B9J08_002275, B9J08_000696 -> Polyprenyltransferase activity, and Polyprenyl synthetase
